Transport, Outer Membrane in Nocardia jejuensis NBRC 103114
Subsystem of EMBL GEMs Nocardia jejuensis NBRC 103114, a genome-scale metabolic model of Nocardia jejuensis NBRC 103114. It holds 7 reactions and 1 gene.
The model file names no subsystems; reactions are grouped by the subsystem or pathway that their identifiers have in BiGG, VMH, KEGG or MetaCyc, so a group may be only a fragment of its pathway.

- 2-Dehydro-D-gluconate [extracellular space] <=> 2-Dehydro-D-gluconate [periplasm]. Ketogluconate transport via diffusion  extracellular to periplasm, no gene assigned.
- 3-Methylbutanoic acid [extracellular space] <=> 3-Methylbutanoic acid [periplasm]. 3-methylbutanoic acid transport via diffusion (extracellular to periplasm), no gene assigned.
- 4-Hydroxybenzaldehyde [extracellular space] <=> 4-Hydroxybenzaldehyde [periplasm]. 4-hydroxybenzaldehyde transport via diffusion (extracellular to periplasm), no gene assigned.
- Choline sulfate [extracellular space] <=> Choline sulfate [periplasm]. CHOLS LPAREN ex RPAREN, encoded by WP_067687423.1.
- 4-Hydroxyphenylacetate [extracellular space] <=> 4-Hydroxyphenylacetate [periplasm]. 4-hydroxyphenylacetate transport via diffusion (extracellular to periplasm), no gene assigned.
- Protoheme [periplasm] => Protoheme [extracellular space]. Protoheme transport irreversible out via diffusion (periplasm to extracellular), no gene assigned.
- Vanillin [extracellular space] <=> Vanillin [periplasm]. Vanillin transport via diffusion  extracellular to periplasm, no gene assigned.